superpathway of carotenoid biosynthesis in plants

Organism: Ricinus communis
Source: CastorbeanCyc enzyme list, placed on PMN pathways by enzyme name (computationally predicted pathway/genome database)

Steps:
[trans-lycopene biosynthesis II (oxygenic phototrophs and green sulfur bacteria)]
1. 2 geranylgeranyl diphosphate => prephytoene diphosphate + diphosphate (EC 2.5.1.32; 2.5.1.32-RXN)
   no enzyme is linked to this step in the database
2. prephytoene diphosphate => 15-cis-phytoene + diphosphate (EC 2.5.1.32; RXNARA-8002)
   no enzyme is linked to this step in the database
3. 15-cis-phytoene + a plastoquinone => 15,9'-di-cis-phytofluene + a plastoquinol (RXN-12243)
   enzyme: 15-cis phytoene desaturase, encoded by 30065.T000026, 29848.T000009
   enzyme: 15-cis-phytoene desaturase, encoded by 29869.T000032
4. 15,9'-di-cis-phytofluene + a plastoquinone => 9,15,9'-tri-cis-ζ-carotene + a plastoquinol (RXN-12244)
   enzyme: 15-cis phytoene desaturase, encoded by 30065.T000026, 29848.T000009
   enzyme: 15-cis-phytoene desaturase, encoded by 29869.T000032
5. 9,15,9'-tri-cis-ζ-carotene <=> 9,9'-di-cis-ζ-carotene (EC 5.2.1.12; RXN-11354; spontaneous)
   enzyme: zeta-carotene isomerase, encoded by 30154.T000013
6. 9,9'-di-cis-ζ-carotene + an electron-transfer quinone => 7,9,9'-cis-neurosporene + an electron-transfer quinol (RXN-11356)
   no enzyme is linked to this step in the database
7. 7,9,9'-cis-neurosporene + an electron-transfer quinone => prolycopene + an electron-transfer quinol (RXN-11357)
   no enzyme is linked to this step in the database
8. prolycopene => all-trans-lycopene (EC 5.2.1.13; RXN-8042)
   enzyme: prolycopene isomerase, encoded by 29333.T000049, 29765.T000012
[β-carotene biosynthesis]
9. all-trans-lycopene => γ-carotene (EC 5.5.1.19; RXN1F-150)
10. γ-carotene => β-carotene (EC 5.5.1.19; RXN1F-151)
[zeaxanthin biosynthesis]
11. β-carotene + dioxygen + 2 reduced ferredoxin [iron-sulfur] cluster + 2 H+ => β-cryptoxanthin + H2O + 2 oxidized ferredoxin [iron-sulfur] cluster (EC 1.14.99.-; RXN-8025)
   enzyme: Beta-carotene 3-hydroxylase, encoded by 30169.T000401, 30190.T000498
12. β-cryptoxanthin + dioxygen + 2 reduced ferredoxin [iron-sulfur] cluster + 2 H+ => zeaxanthin + H2O + 2 oxidized ferredoxin [iron-sulfur] cluster (EC 1.14.99.-; RXN-8026)
   no enzyme is linked to this step in the database
[violaxanthin, antheraxanthin and zeaxanthin interconversion]
13. H+ + antheraxanthin + L-ascorbate => zeaxanthin + dehydroascorbate + H2O (EC 1.10.99.3; RXN-7985)
   enzyme: violaxanthin de-epoxidase, encoded by 27758.T000012, 29950.T000063
   follows step 14
14. zeaxanthin + 2 reduced ferredoxin [iron-sulfur] cluster + 2 H+ + dioxygen => antheraxanthin + 2 oxidized ferredoxin [iron-sulfur] cluster + H2O (EC 1.14.13.90; RXN-7978)
   enzyme: zeaxanthin epoxidase, encoded by 30115.T000035, 30226.T000022, 29820.T000036
15. H+ + violaxanthin + L-ascorbate => antheraxanthin + dehydroascorbate + H2O (EC 1.10.99.3; RXN-7984)
   enzyme: violaxanthin de-epoxidase, encoded by 27758.T000012, 29950.T000063
   follows step 16
16. antheraxanthin + 2 reduced ferredoxin [iron-sulfur] cluster + 2 H+ + dioxygen => violaxanthin + 2 oxidized ferredoxin [iron-sulfur] cluster + H2O (EC 1.14.13.90; RXN-7979)
   enzyme: antheraxanthin epoxidase, encoded by 30115.T000035, 30226.T000022, 29820.T000036
   follows step 14
[α-carotene biosynthesis]
17. all-trans-lycopene => δ-carotene (EC 5.5.1.18; RXN1F-147)
[lutein biosynthesis]
18. δ-carotene => α-carotene (EC 5.5.1.19; RXN1F-148)
19. H+ + α-carotene + NADPH + dioxygen => zeinoxanthin + NADP+ + H2O (EC 1.14.99; RXN-5961)
20. zeinoxanthin + a reduced [NADPH-hemoprotein reductase] + dioxygen => lutein + an oxidized [NADPH-hemoprotein reductase] + H2O (EC 1.14.14.158; RXN-5962)

Genes (13): 30065.T000026, 29848.T000009, 29869.T000032, 30154.T000013, 29333.T000049, 29765.T000012, 30169.T000401, 30190.T000498, 27758.T000012, 29950.T000063, 30115.T000035, 30226.T000022, 29820.T000036

Identifier: CAROTENOID-PWY
Pathway class: Carotenoid Biosynthesis
Sub-pathways: violaxanthin, antheraxanthin and zeaxanthin interconversion; trans-lycopene biosynthesis II (oxygenic phototrophs and green sulfur bacteria); zeaxanthin biosynthesis
Linked pathways: geranylgeranyl diphosphate -> geranylgeranyl diphosphate biosynthesis; δ-carotene -> lactucaxanthin biosynthesis; trans-neoxanthin -> abscisic acid biosynthesis
Evidence in the reference record: computational

Summary (from the reference record of this pathway):
General information: Carotenoids with cyclic ends are integral constituents of plants, algae and cyanobacteria photosynthetic reaction centers. Animals, including humans, cannot synthesize carotenoids, although they are an essential source of retinoids and vitamin A. These isoprenoids pigments are lipid-soluble and are involved in a variety of functions including: protection against photooxidative stress through energy-dissipation of excess light absorbed by the antenna pigments; light-harvest for photosynthesis; the prominent lutein, as well as zeaxanthin, are involved in the reduction of cataract and macular degeneration; others are exploited as coloring agents in flowers and fruits to attract pollinators (and in industry as food colorant) and agents of seed dispersal; finally they are precursors for the plant growth hormone abscisic acid and vitamin A (for a succinct review of the applications of carotenoids, see [PMID 15012246]). Carotenoids are C40 isoprenoids which consist of eight isoprene units and can be divided in two major groups: carotene and xanthophylls. Carotenes are linear or cyclized hydrocarbons such as lycopene, α-carotene and β-carotene. Xanthophylls are oxygenated derivatives (epoxy, keto or hydroxyl groups) of carotenes; for example: lutein, zeaxanthin. The carotenoid composition varies from species to species; the concentration and composition of xanthophylls are affected by light intensity and the accumulation of specific carotenoids in fruit and flower chromoplasts is a highly, developmentally regulated process [PMID 12232210, 8485401]. Important carotenoids variations are observed during fruit ripening (for review, see [PMID 10205893]). Higher plant chloroplasts typically accumulate lutein, β-carotene, violaxanthin and neoxanthin in the thylakoid membrane-bound photosystems [PMID 1885603]. β-Carotene is generally found in the reaction center where it plays a critical photoprotective role by quenching triplet chlorophyll and singlet oxygen, and can undergo rapid degradation during photooxidation. Adjacent to the reaction centers, in the core complex proteins, β-carotene and lutein can be found [PMID 1885603, 8444169]. Finally, the surrounding antenna complexes contain xanthophylls (lutein, violaxanthin and neoxanthin) [PMID 1885603, 8444169]. In the chromoplasts of ripening fruits and flower petals, and in the chloroplasts of senescing leaves, the carotenoids are found in membranes or in oil bodies or other structures within the stroma. This pathway: The carotenoid pigments are synthesized in the plastids of plants where it is derived from the pathways of isoprenoid biosynthesis (for review, see [PMID 15012246]). More specifically, the first committed step of carotenoid biosynthesis is that of the formation of phytoene from geranylgeranyl diphosphate, obtained from the superpathway of geranylgeranyl diphosphate biosynthesis II (via MEP). This conversion is in fact a two-step reaction catalyzed by the enzyme phytoene synthase. Phytoene then undergoes a series of four desaturation reactions leading to the formation of all-trans-lycopene via all-trans phytofluene, all-trans-ζ-carotene, all-trans neurosporene. Although the desaturation steps use all-trans compounds in bacteria, plants accumulate small amounts of cis-carotenes indicative of additional cis-to-trans isomerization steps (see note below). An important branch-point in the biosynthesis of carotenoids lies in the cyclization of the linear, pink all-trans-lycopene into carotenes with all-β-, all-ε- or mixed β and ε rings. Carotenoids with two ε rings are, however, rarely observed in plants and algae, and, when detected, are usually found in trace amounts; lettuce is a rare example of plants known to accumulate substantial amounts of bicyclic ε ring carotenoids (see lactucaxanthin biosynthesis). The cyclization reaction are catalyzed by lycopene β- or ε-cyclases. These cyclases all share an amino acid sequence signature that is conserved in those enzymes and binds dinucleotides such as FAD and NADP [PMID 8837512], but otherwise share little resemblance. The formation of α-carotene from lycopene is likely to proceed by the addition of a β-ring to δ-carotene. The alternative route (addition of an ε-ring to γ-carotene) appears unlikely as the ε-cyclase does not seem to be able to add a second ε ring to the monocyclic δ-carotene [PMID 8837512]. Finally, the carotenes are oxygenated in various ways (hydroxylation, epoxydation, de-epoxidation) to form xanthophylls which comprise most of the carotenoid pigments in the thylakoid membrane of plants. Hydroxylations play an important role in the oxygenation of carotenes and are catalyzed by hydroxylases acting specifically onto β or ε rings. It has been postulated that the regulation of ε-cyclase, possibly through control of gene expression, determines xanthophylls composition in leaves and other plant tissues, since its products (δ-carotene) is destined to the α-carotene branch [PMID 10205893]. In photosynthetic tissues, carotenoids generally occur as their stable trans configuration. For neoxanthin, however, it would appear that the 9'-cis isomer: 9'-cis-neoxanthin, is favored in photosynthetic tissues, while trans-neoxanthin preferentially accumulates in non-photosynthetic plant tissues or plants grown in the dark or under low light conditions [PMID 11029576]. It has been postulated that a Δ9'-neoxanthin isomerase may exist in spinach [PMID 10725601]; moreover, while both isomers were detected during the characterization of the tomato neoxanthin synthase, the authors deemed the isomerization unlikely to be due to the activity of the enzyme per se [PMID 11029576]. Important note on cis-to-trans isomerization for plants carotenoid biosynthesis: The carotenoid biosynthesis pathway is shown here with all its compounds in their trans configuration. Recent data suggests, however, that carotenoid biosynthesis in plants proceeds via the cis-to-trans isomerization of various carotenes during the desaturation process [PMID 11884678, 11884677, 15557094]. A number of plant enzyme with carotenoid isomerase activity have been described that can catalyze various cis-to-trans isomerization reactions exemplified by: prolycopene => all-trans-lycopene.
